Organism: Gossypium hirsutum
Source: MapMan bin assignment (PLAZA 5.0)

Subunit (5):
Gohir.A05G383600, Gohir.D04G031700, Gohir.A02G069000, Gohir.D02G075700, Gohir.D05G241600

Subunit beta (2):
Gohir.A05G000800, Gohir.D05G001100

MapMan bin: Amino acid metabolism > degradation > branched-chain amino acid > branched-chain alpha-keto acid dehydrogenase complex > E1 2-oxoisovalerate dehydrogenase subcomplex
Identifier: 4.2.7.2.1
Parent bin: Amino acid metabolism > degradation > branched-chain amino acid > branched-chain alpha-keto acid dehydrogenase complex
Child terms with annotated genes: Amino acid metabolism > degradation > branched-chain amino acid > branched-chain alpha-keto acid dehydrogenase complex > E1 2-oxoisovalerate dehydrogenase subcomplex > subunit alpha (5); Amino acid metabolism > degradation > branched-chain amino acid > branched-chain alpha-keto acid dehydrogenase complex > E1 2-oxoisovalerate dehydrogenase subcomplex > subunit beta (2)
